One subsystem of AGORA2 Peptostreptococcus stis DSM 17678, a genome-scale metabolic model of Peptostreptococcus stis DSM 17678, version 2.01: 10 reactions and 11 genes.
Reactions are grouped by the subsystem they have in other AGORA2 strains.

- L-Aspartate 4-semialdehyde + Pyruvate <-> 4-hydroxy-tetrahydrodipicolinate + H2O + H+ in the cytoplasm. 4-hydroxy-tetrahydrodipicolinate synthase, encoded by 596315.3.1575.peg or 596315.3.361.peg.
- 4-hydroxy-tetrahydrodipicolinate + H+ + NADH <-> H2O + NAD+ + 2,3,4,5-Tetrahydrodipicolinate in the cytoplasm. 4-hydroxy-tetrahydrodipicolinate reductase, encoded by 596315.3.360.peg.
- L-glutamate + H2O + H+ + 2,3,4,5-Tetrahydrodipicolinate -> LL-2,6-Diaminoheptanedioate + 2-Oxoglutarate in the cytoplasm. L,L-diaminopimelate aminotransferase (irreversible), encoded by 596315.3.359.peg.
- LL-2,6-Diaminoheptanedioate <-> meso-2,6-Diaminoheptanedioate in the cytoplasm. diaminopimelate epimerase (EC 5.1.1.7), encoded by g.2602.peg.1322.
- meso-2,6-Diaminoheptanedioate + H+ -> CO2 + L-lysine in the cytoplasm. diaminopimelate decarboxylase (EC 4.1.1.20), encoded by g.2602.peg.1676.
- H+ + L-lysine -> 1,5-Diaminopentane + CO2 in the cytoplasm. lysine decarboxylase (EC 4.1.1.18), encoded by g.2602.peg.1172.
- 2-Oxoglutarate + N6-Acetyl-LL-2,6-diaminoheptanedioate <-> N Acetyl L 2 amino 6 oxopimelate + L-glutamate in the cytoplasm. Acetyl-L,L-diaminopimelate aminotransferase (EC 2.6.1.-), encoded by 596315.3.358.peg.
- 2,3-Dihydrodipicolinate + H+ + NADPH <-> NADP+ + 2,3,4,5-Tetrahydrodipicolinate in the cytoplasm. Dihydrodipicolinate reductase (NADPH), reversible (EC 1.3.1.26), no gene assigned.
- N2-Acetyl-L-aminoadipyl-delta-phosphate + NADPH -> N2-Acetyl-L-aminoadipate semialdehyde + NADP+ + phosphate in the cytoplasm. Lysine biosynthesis AAA pathway 2/AcetylCoA to Lysine, encoded by g.2602.peg.697 or g.2602.peg.1723.
- H2O + N6-Acetyl-LL-2,6-diaminoheptanedioate -> LL-2,6-Diaminoheptanedioate + Acetate in the cytoplasm. N-acetyl-L,L-diaminopimelate deacetylase irreversible, encoded by 596315.3.357_18.peg.

Subsystem: Lysine metabolism